Organism: Arabidopsis thaliana
Source: MapMan bin assignment (PLAZA 5.0)

Genes assigned to this bin (1):
- LCBK1 (long-chain base (LCB) kinase 1)

MapMan bin: Lipid metabolism > sphingolipid biosynthesis > sphingoid long-chain base kinase
Identifier: 5.4.8
Parent bin: Lipid metabolism > sphingolipid biosynthesis
